L-glutamate biosynthesis via GLT pathway in Coniochaeta ligniaria NRRL 30616

Class: Amino-acid biosynthesis. Proteins placed by automatic annotation (unreviewed entries).

Sub-pathway: L-glutamate from 2-oxoglutarate and L-glutamine (NAD(+) route)
Step 1 of 1: glutamate synthase (NADH) (EC 1.4.1.14). Genes: CONLIGDRAFT_682485 (A0A1J7JCF4)
  2 L-glutamate + NAD(+) = L-glutamine + 2-oxoglutarate + NADH + H(+) [RHEA:13753]
